One subsystem of EMBL GEMs Arcobacter thereius LMG 24486, a genome-scale metabolic model of Arcobacter thereius LMG 24486: 3 reactions and 1 gene.
The model file names no subsystems; reactions are grouped by the subsystem or pathway that their identifiers have in BiGG, VMH, KEGG or MetaCyc, so a group may be only a fragment of its pathway.

- ATP + CoA + Hexadecanoate (n-C16:0) => AMP + Palmitoyl-CoA (n-C16:0CoA) + Diphosphate in the cytosol. Fatty acid  CoA ligase  hexadecanoate (EC 6.2.1.3), encoded by WP_066183201.1.
- ATP + CoA + Hexadecenoate (n-C16:1) => AMP + Hexadecenoyl-CoA (n-C16:1CoA) + Diphosphate in the cytosol. Fatty acid  CoA ligase  hexadecenoate, encoded by WP_066183201.1.
- ATP + CoA + Octadecenoate (n-C18:1) => AMP + Octadecenoyl-CoA (n-C18:1CoA) + Diphosphate in the cytosol. Fatty acid  CoA ligase  octadecenoate, encoded by WP_066183201.1.

Subsystem: Fatty acid activation